A KEGG organism pathway
Organism: Candidatus Pelagibacter ubique (Prokaryotes > Bacteria > Alphaproteobacteria > Pelagibacter)
The steps and any description are KEGG's general ones. This genome's genes are matched to them by orthology.
Only part of this genome's gene assignments is listed here.

[Reaction sequence 1 (genes listed for only part of it)]
1) D-Erythrose 4-phosphate <=> 4-Phospho-D-erythronate. Reaction R01825.
2) 4-Phospho-D-erythronate <=> 2-Oxo-3-hydroxy-4-phosphobutanoate. Reaction R04210.
3) 2-Oxo-3-hydroxy-4-phosphobutanoate <=> O-Phospho-4-hydroxy-L-threonine. Reaction R05085.
4) O-Phospho-4-hydroxy-L-threonine => 2-Amino-3-oxo-4-phosphonooxybutyrate. O-Phospho-4-hydroxy-L-threonine + NAD+ <=> 2-Amino-3-oxo-4-phosphonooxybutyrate + NADH + H+ (R05681, EC 1.1.1.262). Catalysed by 4-hydroxythreonine-4-phosphate dehydrogenase: pdxA (SAR11_0711).
5) 2-Amino-3-oxo-4-phosphonooxybutyrate => 3-Amino-2-oxopropyl phosphate. 2-Amino-3-oxo-4-phosphonooxybutyrate <=> 3-Amino-2-oxopropyl phosphate + CO2 (R07406, EC 1.1.1.262). Catalysed by 4-hydroxythreonine-4-phosphate dehydrogenase: pdxA.
6) 3-Amino-2-oxopropyl phosphate => Pyridoxine phosphate. 3-Amino-2-oxopropyl phosphate + 1-Deoxy-D-xylulose 5-phosphate <=> Pyridoxine phosphate + Orthophosphate + 2 H2O (R05838, EC 2.6.99.2). Catalysed by pyridoxine 5-phosphate synthase: pdxJ (SAR11_1056).
7) Pyridoxine phosphate => Pyridoxal phosphate. Pyridoxine phosphate + Oxygen <=> Hydrogen peroxide + Pyridoxal phosphate (R00278, EC 1.4.3.5). Catalysed by pyridoxamine 5'-phosphate oxidase: pdxH (SAR11_0613), SAR11_1197.

[Further reactions]
  O-Phospho-4-hydroxy-L-threonine => 4-Hydroxy-L-threonine. O-Phospho-4-hydroxy-L-threonine + H2O <=> 4-Hydroxy-L-threonine + Orthophosphate (R05086, EC 4.2.3.1). Catalysed by threonine synthase: thrC (SAR11_0128).
  Pyridoxine <=> Pyridoxal. Pyridoxine + Oxygen <=> Pyridoxal + Hydrogen peroxide (R01711, EC 1.4.3.5). Catalysed by pyridoxamine 5'-phosphate oxidase: pdxH, SAR11_1197.
  Pyridoxamine phosphate => Pyridoxal phosphate. Pyridoxamine phosphate + H2O + Oxygen <=> Pyridoxal phosphate + Ammonia + Hydrogen peroxide (R00277, EC 1.4.3.5). Catalysed by pyridoxamine 5'-phosphate oxidase: pdxH, SAR11_1197.
  Pyridoxamine <=> Pyridoxal. Pyridoxamine + H2O + Oxygen <=> Pyridoxal + Ammonia + Hydrogen peroxide (R01710, EC 1.4.3.5). Catalysed by pyridoxamine 5'-phosphate oxidase: pdxH, SAR11_1197.

Name of this pathway: Vitamin B6 metabolism - Candidatus Pelagibacter ubique
KEGG pathway pub00750
Class: Metabolism > Metabolism of cofactors and vitamins
